Predicted complex ERI1-RAPGEF4-RPS20
Organism: Homo sapiens
Complex Portal accession: CPX-12363

Components:
1. RPS20 (Small ribosomal subunit protein uS10, UniProt P60866)
2. ERI1 (3'-5' exoribonuclease 1, UniProt Q8IV48)
3. RAPGEF4 (Rap guanine nucleotide exchange factor 4, UniProt Q8WZA2)

hu.MAP: huMAP3_11724.1
Evidence: machine learning method evidence used in automatic assertion (ECO:0008004)